Glutathione redox reactions II

Organism: Avena sativa
Source: Plant Reactome R-ASA-1119298

Inferred computationally, by protein orthology, from the curated rice pathway; names of forms and residue numbers follow that pathway's proteins.

Parent pathway: Cofactor biosyntheses

Steps:

(1) Glutathione-disulfide reductase
Reaction: GSSG + NADPH + H+ => 2 GSH + NADP+
Location: cytosol
Enzyme or catalyst: Glutathione-disulfide reductase., glutathione-disulfide reductase (NADPH) activity (EC 1.8.1.7)
Where:
  GSSG = glutathione disulfide(2-)
  GSH = glutathionate(1-)
  Glutathione-disulfide reductase. = any of Homologues of glutathione-disulfide reductase (LOC_OS02G56850.1), Homologues of glutathione-disulfide reductase (LOC_OS03G06740.1)
  Homologues of glutathione-disulfide reductase (LOC_OS02G56850.1) = any of AVESA.00001b.r3.6Cg0001027, AVESA.00001b.r3.6Ag0002030, AVESA.00001b.r3.6Dg0001699
  Homologues of glutathione-disulfide reductase (LOC_OS03G06740.1) = any of AVESA.00001b.r3.4Cg0001221, AVESA.00001b.r3.1Dg0003292, AVESA.00001b.r3.4Cg0001232, AVESA.00001b.r3.4Ag0002304
Follows, from another pathway: glutathione peroxidase (in Glutathione redox reactions I)
Leads on, in another pathway, to: glutathione peroxidase (in Glutathione redox reactions I)

Participating genes (7): AVESA.00001b.r3.1Dg0003292, AVESA.00001b.r3.4Ag0002304, AVESA.00001b.r3.4Cg0001221, AVESA.00001b.r3.4Cg0001232, AVESA.00001b.r3.6Ag0002030, AVESA.00001b.r3.6Cg0001027, AVESA.00001b.r3.6Dg0001699